# Phenylalanine metabolism - Leptosomus discolor (cuckoo roller)
KEGG pathway ldi00360
Organism: Leptosomus discolor (cuckoo roller) (Eukaryotes > Animals > Birds > other Telluraves)
Genes are placed on KEGG's reference pathway by orthology. The organism may not use every step.
Class: Metabolism > Amino acid metabolism

Reactions
  Phenylpyruvate <=> L-Phenylalanine. L-Phenylalanine + 2-Oxoglutarate <=> Phenylpyruvate + L-Glutamate (R00694, EC 2.6.1.1, 2.6.1.5). Catalysed by tyrosine aminotransferase: TAT (104350135); aspartate aminotransferase, cytoplasmic: GOT1 (104352044); aspartate aminotransferase, mitochondrial: GOT2 (104353536).
  Phenylpyruvate => 2-Hydroxyphenylacetate. Phenylpyruvate + Oxygen <=> 2-Hydroxyphenylacetate + CO2 (R01372, EC 1.13.11.27). Catalysed by 4-hydroxyphenylpyruvate dioxygenase: HPD (104343026).
  Phenylpyruvate <=> 2-Hydroxy-3-phenylpropenoate (R01378, EC 5.3.2.1). Catalysed by phenylpyruvate tautomerase: 104353893.
  L-Phenylalanine => Phenylpyruvate. L-Phenylalanine + H2O + Oxygen <=> Phenylpyruvate + Ammonia + Hydrogen peroxide (R00689, EC 1.4.3.2). Catalysed by L-amino-acid oxidase: IL4I1 (104351316).
  L-Phenylalanine => Phenethylamine. L-Phenylalanine <=> Phenethylamine + CO2 (R00699, EC 4.1.1.28). Catalysed by aromatic-L-amino-acid/L-tryptophan decarboxylase: DDC (104354166).
  Phenethylamine <=> Phenylacetaldehyde. Phenethylamine + Oxygen + H2O <=> Phenylacetaldehyde + Ammonia + Hydrogen peroxide (R02613, EC 1.4.3.21, 1.4.3.4). Catalysed by monoamine oxidase: MAOB (104343669), 104354788; primary-amine oxidase: 104352708.
  L-Phenylalanine => L-Tyrosine. Tetrahydrobiopterin + L-Phenylalanine + Oxygen <=> Dihydrobiopterin + L-Tyrosine + H2O (R01795, EC 1.14.16.1). Catalysed by phenylalanine-4-hydroxylase: PAH (104353029).
